Pathway: Sulfur metabolism - Peromyscus maniculatus bairdii (prairie deer mouse)
KEGG pathway pmav00920
Organism: Peromyscus maniculatus bairdii (prairie deer mouse) (Eukaryotes > Animals > Mammals > Rodents)
Genes are placed on KEGG's reference pathway by orthology. The organism may not use every step.
Only part of this genome's gene assignments is listed here.
Class: Metabolism > Energy metabolism

Reactions:
3'-Phosphoadenylyl sulfate => Adenylyl sulfate. 3'-Phosphoadenylyl sulfate + H2O <=> Adenylyl sulfate + Orthophosphate (R00508, EC 3.1.3.7). Catalysed by 3'(2'), 5'-bisphosphate nucleotidase: Bpnt1 (102925438); Golgi-resident PAP phosphatase: Bpnt2 (102917397).
Sulfite => Sulfate. Sulfite + Oxygen + H2O <=> Sulfate + Hydrogen peroxide (R00533, EC 1.8.3.1). Catalysed by sulfite oxidase: Suox (102907156).
Hydrogen sulfide => S-Sulfanylglutathione. Hydrogen sulfide + Glutathione + Quinone <=> S-Sulfanylglutathione + Hydroquinone (R11929, EC 1.8.5.8). Catalysed by eukaryotic sulfide quinone oxidoreductase: Sqor (102920226).
S-Sulfanylglutathione => Sulfite. S-Sulfanylglutathione + Oxygen + H2O <=> Glutathione + Sulfite (R08678, EC 1.13.11.18). Catalysed by sulfur dioxygenase: Ethe1 (102927681).
Methanethiol => Hydrogen sulfide. Methanethiol + Oxygen + H2O <=> Hydrogen sulfide + Formaldehyde + Hydrogen peroxide (R01851, EC 1.8.3.4). Catalysed by methanethiol oxidase: Selenbp1 (102909252).
Thiosulfate => Sulfite. Thiosulfate + Cyanide ion <=> Sulfite + Thiocyanate (R01931, EC 2.8.1.1). Catalysed by thiosulfate/3-mercaptopyruvate sulfurtransferase: Tst (102909078), Mpst (102909389).
